Organism: Aliidiomarina halalkaliphila. Proteins placed by automatic annotation (unreviewed entries).

Sub-pathway: KDO(2)-lipid A from CMP-3-deoxy-D-manno-octulosonate and lipid IV(A)
Step 3 of 4: Kdo2-lipid IVA acyltransferase (EC 2.3.1.241). Genes: lpxL (FM042_11385, A0A552WZH2)
  an alpha-Kdo-(2->4)-alpha-Kdo-(2->6)-lipid IVA + a fatty acyl-[ACP] = an alpha-Kdo-(2->4)-alpha-Kdo-(2->6)-(acyl)-lipid IVA + holo-[ACP] [RHEA:69396]

Not placed at a step:
Other members. Genes: acpP (FM042_02775, A0A552X4F6)

Pathway: KDO(2)-lipid A biosynthesis (glycolipid biosynthesis) in Aliidiomarina halalkaliphila.
